Pentose phosphate pathway in Synechococcus elongatus PCC 6301

Class: Carbohydrate degradation. Proteins placed by automatic annotation (unreviewed entries).

Sub-pathway: D-ribulose 5-phosphate from D-glucose 6-phosphate (oxidative stage)
Step 1 of 3: glucose-6-phosphate dehydrogenase (NADP(+)) (EC 1.1.1.49); glucose-6-phosphate dehydrogenase [NAD(P)(+)] (EC 1.1.1.363). Genes: zwf (syc1768_d, A0A0H3K781)
  D-glucose 6-phosphate + NADP(+) = 6-phospho-D-glucono-1,5-lactone + NADPH + H(+) [RHEA:15841]
Step 2 of 3: 6-phosphogluconolactonase (EC 3.1.1.31). Genes: devB (syc0992_c, A0A0H3K1T1)
  6-phospho-D-glucono-1,5-lactone + H2O = 6-phospho-D-gluconate + H(+) [RHEA:12556]
Step 3 of 3: phosphogluconate dehydrogenase (NADP(+)-dependent, decarboxylating) (EC 1.1.1.44). Genes: gnd (syc1460_c, A0A0H3K667)
  6-phospho-D-gluconate + NADP(+) = D-ribulose 5-phosphate + CO2 + NADPH [RHEA:10116]
